Pathway: G protein mediated signaling pathway via Galphai family
Species: Canis lupus familiaris
Database: Rat Genome Database Pathway Ontology annotations
Description: Based on sequence similarity, the Galpha genes have been grouped into four classes. Exchange of GDP to GTP promoted through binding to receptors dissociates the heterotrimeric Galpha/beta/gamma complex. GTP-bound Galpha can then interact with downstream effectors. Lipid modification of Galpha regulates membrane localization and interactions with specific effectors.
Identifier: PW:0000228
Parent terms: is a heterotrimeric G protein mediated signaling pathway
Evidence codes: ISO sequence orthology

Genes annotated directly (24):
- ADCY5 (adenylate cyclase 5): ISO PMID:26468202
- ADRB2 (adrenoceptor beta 2): ISO PMID:10577992
- AGTR2 (angiotensin II receptor type 2): ISO PMID:14657020; ISO PMID:22949090
- BDKRB1 (bradykinin receptor B1): ISO PMID:16177542
- BDKRB2 (bradykinin receptor B2): ISO PMID:16177542
- CASR (calcium sensing receptor): ISO PMID:22192592
- CHRM2 (cholinergic receptor muscarinic 2): ISO PMID:23841840
- CHRM4 (cholinergic receptor muscarinic 4): ISO PMID:23841840
- DRD2 (dopamine receptor D2): ISO PMID:12121979; ISO PMID:21303898
- DRD3 (dopamine receptor D3): ISO PMID:21303898
- DRD4 (dopamine receptor D4): ISO PMID:21303898
- GNAI1 (G protein subunit alpha i1): ISO PMID:12890892; ISO PMID:23759942
- GNAI2 (G protein subunit alpha i2): ISO PMID:22949090
- GNAI3 (G protein subunit alpha i3): ISO PMID:22949090
- GNAO1 (G protein subunit alpha o1): ISO PMID:24831693
- HCRTR2 (hypocretin receptor 2): ISO PMID:12890892
- OXTR (oxytocin receptor): ISO PMID:12826328; ISO PMID:9575824
- RGS2 (regulator of G protein signaling 2): ISO PMID:21303898
- RGS4 (regulator of G protein signaling 4): ISO PMID:12239094
- RGS5 (regulator of G protein signaling 5): ISO PMID:21393447
- RGS7 (regulator of G protein signaling 7): ISO PMID:21303898
- RGS7BP (regulator of G protein signaling 7 binding protein): ISO PMID:21303898
- RGS9 (regulator of G protein signaling 9): ISO PMID:21303898
- S1PR1 (sphingosine-1-phosphate receptor 1): ISO PMID:11557736
